Pathway: Porphyrin metabolism - Novosphingobium olei
KEGG pathway nol00860
Organism: Novosphingobium olei (Prokaryotes > Bacteria > Alphaproteobacteria > Novosphingobium)
Projected from a reference pathway through KEGG orthologs, so not all of it need apply to this organism.
Only part of this genome's gene assignments is listed here.
Class: Metabolism > Metabolism of cofactors and vitamins

Porphyrins are a group of chemical compounds with the backbone ring structure consisting of four linked pyrrole units. Metal complexes of porphyrins, as well as those of corrinoids with the one-carbon shorter ring structure, play important biological roles. They include iron-containing heme, magnesium-containing chlorophyll, nickel-containing coenzyme F430 and cobalt-containing cobamide (such as vitamin B12 coenzyme) as shown in this map.

Cobalamin biosynthesis, cobyrinate a,c-diamide => cobalamin (module M00122, complete in this genome)
(1) Cob(II)yrinate a,c diamide => Adenosyl cobyrinate a,c diamide. 2 ATP + 2 Cob(II)yrinate a,c diamide + [Reduced NADPH---hemoprotein reductase] <=> 2 Triphosphate + 2 Adenosyl cobyrinate a,c diamide + [Oxidized NADPH---hemoprotein reductase] (R12184, EC 2.5.1.17). Catalysed by cob(I)alamin adenosyltransferase: cobO (NSDW_16020).
(2) Adenosyl cobyrinate a,c diamide => Adenosyl cobyrinate hexaamide. Reaction R05225.
(3) Adenosyl cobyrinate hexaamide => Adenosyl cobinamide. ATP + Adenosyl cobyrinate hexaamide + (R)-1-Aminopropan-2-ol <=> ADP + Orthophosphate + Adenosyl cobinamide (R07302, EC 6.3.1.10). Catalysed by cobalamin biosynthesis protein CobC: NSDW_15950; adenosylcobinamide-phosphate synthase: cbiB (NSDW_15940).
(4) Adenosyl cobinamide => Adenosyl cobinamide phosphate. Adenosyl cobinamide + ATP <=> Adenosyl cobinamide phosphate + ADP (R05221, EC 2.7.1.156). Catalysed by adenosylcobinamide kinase / adenosylcobinamide-phosphate guanylyltransferase: cobU (NSDW_15920). Alternatively: Adenosyl cobinamide + GTP <=> Adenosyl cobinamide phosphate + GDP (R06558, EC 2.7.1.156). Catalysed by adenosylcobinamide kinase / adenosylcobinamide-phosphate guanylyltransferase: cobU.
  Alternative to steps 3-4: Adenosyl cobyrinate hexaamide => Adenosyl cobinamide phosphate. Adenosyl cobyrinate hexaamide + D-1-Aminopropan-2-ol O-phosphate + ATP <=> Adenosyl cobinamide phosphate + ADP + Orthophosphate (R06529, EC 6.3.1.10). Catalysed by cobalamin biosynthesis protein CobC: NSDW_15950; adenosylcobinamide-phosphate synthase: cbiB.
(5) Adenosyl cobinamide phosphate => Adenosine-GDP-cobinamide. Adenosyl cobinamide phosphate + GTP <=> Adenosine-GDP-cobinamide + Diphosphate (R05222, EC 2.7.7.62). Catalysed by adenosylcobinamide kinase / adenosylcobinamide-phosphate guanylyltransferase: cobU.
(6) New starting compound: Dimethylbenzimidazole => N1-(5-Phospho-alpha-D-ribosyl)-5,6-dimethylbenzimidazole. Nicotinate D-ribonucleotide + Dimethylbenzimidazole <=> Nicotinate + N1-(5-Phospho-alpha-D-ribosyl)-5,6-dimethylbenzimidazole + H+ (R04148, EC 2.4.2.21). Catalysed by nicotinate-nucleotide--dimethylbenzimidazole phosphoribosyltransferase: cobT (NSDW_15980).
(7) N1-(5-Phospho-alpha-D-ribosyl)-5,6-dimethylbenzimidazole => alpha-Ribazole. Reaction R04594.
(8) Adenosine-GDP-cobinamide + alpha-Ribazole => Cobamide coenzyme. Cobamide coenzyme + GMP <=> Adenosine-GDP-cobinamide + alpha-Ribazole (R05223, EC 2.7.8.26). Catalysed by adenosylcobinamide-GDP ribazoletransferase: cobS (NSDW_15960).

Heme biosynthesis, plants and bacteria, glutamate => heme (module M00121, partly present)
(1) L-Glutamate => L-Glutamyl-tRNA(Glu). tRNA(Glu) + L-Glutamate + ATP <=> L-Glutamyl-tRNA(Glu) + Diphosphate + AMP (R05578, EC 6.1.1.17). Catalysed by glutamyl-tRNA synthetase: gltX (NSDW_03950), gltX (NSDW_17980).
(2) L-Glutamyl-tRNA(Glu) => (S)-4-Amino-5-oxopentanoate. Reaction R04109.
(3) (S)-4-Amino-5-oxopentanoate => 5-Aminolevulinate. 5-Aminolevulinate <=> (S)-4-Amino-5-oxopentanoate (R02272, EC 5.4.3.8). Catalysed by glutamate-1-semialdehyde 2,1-aminomutase: NSDW_15130.
(4) 5-Aminolevulinate => Porphobilinogen. 2 5-Aminolevulinate <=> Porphobilinogen + 2 H2O (R00036, EC 4.2.1.24). Catalysed by porphobilinogen synthase: hemB (NSDW_34420).
(5) Porphobilinogen => Hydroxymethylbilane. 4 Porphobilinogen + H2O <=> Hydroxymethylbilane + 4 Ammonia (R00084, EC 2.5.1.61). Catalysed by hydroxymethylbilane synthase: hemC (NSDW_21890).
(6) Hydroxymethylbilane => Uroporphyrinogen III. Reaction R03165.
(7) Uroporphyrinogen III => Coproporphyrinogen III. Uroporphyrinogen III <=> Coproporphyrinogen III + 4 CO2 (R03197, EC 4.1.1.37). Catalysed by uroporphyrinogen decarboxylase: hemE (NSDW_34650).
(8) Coproporphyrinogen III => Protoporphyrinogen IX. Coproporphyrinogen III + Oxygen <=> Protoporphyrinogen IX + 2 CO2 + 2 H2O (R03220, EC 1.3.3.3). Catalysed by coproporphyrinogen III oxidase: hemF (NSDW_17020). Alternatively: Coproporphyrinogen III + 2 S-Adenosyl-L-methionine <=> Protoporphyrinogen IX + 2 CO2 + 2 L-Methionine + 2 5'-Deoxyadenosine (R06895, EC 1.3.98.3). Catalysed by oxygen-independent coproporphyrinogen III oxidase: hemN (NSDW_17200).
(9) Protoporphyrinogen IX => Protoporphyrin. Reaction R03222 or R09489 or R12605.
(10) Protoporphyrin => Heme. Protoporphyrin + Fe2+ <=> Heme + 2 H+ (R00310, EC 4.98.1.1). Catalysed by protoporphyrin/coproporphyrin ferrochelatase: hemH (NSDW_37180).

Further reactions
  Uroporphyrinogen III => Precorrin 2. 2 S-Adenosyl-L-methionine + Uroporphyrinogen III <=> 2 S-Adenosyl-L-homocysteine + Precorrin 2 (R03194, EC 2.1.1.107). Catalysed by uroporphyrin-III C-methyltransferase: cobA (NSDW_02820), cobA (NSDW_27040).
  Hydrogenobyrinate a,c diamide => Cob(II)yrinate a,c diamide. Hydrogenobyrinate a,c diamide + Cobalt ion + ATP + H2O <=> Cob(II)yrinate a,c diamide + Orthophosphate + ADP + H+ (R05227, EC 6.6.1.2). Catalysed by cobaltochelatase CobT: cobT (NSDW_25110).
  Coproporphyrin III => Fe-coproporphyrin III. Fe-coproporphyrin III + 2 H+ <=> Coproporphyrin III + Fe2+ (R11329, EC 4.99.1.9). Catalysed by protoporphyrin/coproporphyrin ferrochelatase: hemH.
  Glycine => 5-Aminolevulinate. Succinyl-CoA + Glycine <=> 5-Aminolevulinate + CoA + CO2 (R00830, EC 2.3.1.37). Catalysed by 5-aminolevulinate synthase: hemA (NSDW_14740).
  Cob(I)yrinate a,c diamide => Adenosyl cobyrinate a,c diamide. Cob(I)yrinate a,c diamide + ATP <=> Adenosyl cobyrinate a,c diamide + Triphosphate (R05220, EC 2.5.1.17). Catalysed by cob(I)alamin adenosyltransferase: cobO.
  Uroporphyrinogen I => Coproporphyrinogen I. Uroporphyrinogen I <=> Coproporphyrinogen I + 4 CO2 (R04972, EC 4.1.1.37). Catalysed by uroporphyrinogen decarboxylase: hemE.
  Fe2+ => Fe3+. Oxygen + 4 Fe2+ + 4 H+ <=> 4 Fe3+ + 2 H2O (R00078, EC 1.16.3.1). Catalysed by bacterioferritin: bfr (NSDW_04060).
  Cob(I)alamin => Cobamide coenzyme. ATP + Cob(I)alamin <=> Triphosphate + Cobamide coenzyme (R01492, EC 2.5.1.17). Catalysed by cob(I)alamin adenosyltransferase: cobO.
  Cobinamide => Adenosyl cobinamide. ATP + Cobinamide <=> Triphosphate + Adenosyl cobinamide (R07268, EC 2.5.1.17). Catalysed by cob(I)alamin adenosyltransferase: cobO.

Modules complete in this genome
  Cobalamin biosynthesis, cobyrinate a,c-diamide => cobalamin (M00122)
